# Protein homeostasis > ubiquitin-proteasome system > ubiquitin-fold protein conjugation > Cullin-based ubiquitylation complexes > CUL3-BTB E3 ubiquitin ligase complexes > BTB/POZ substrate adaptor activities > substrate adaptor (AHT)

Organism: Oryza brachyantha
Source: MapMan bin assignment (PLAZA 5.0)

Genes assigned to this bin (5):
OB08G10360 LOC102722138 LOC102703832 LOC102719150 LOC102702577

Identifier: 19.2.2.8.2.2.7
Parent bin: Protein homeostasis > ubiquitin-proteasome system > ubiquitin-fold protein conjugation > Cullin-based ubiquitylation complexes > CUL3-BTB E3 ubiquitin ligase complexes > BTB/POZ substrate adaptor activities
